XMP biosynthesis via de novo pathway in Sphingobacterium gobiense

Class: Purine metabolism. Proteins placed by automatic annotation (unreviewed entries).

Sub-pathway: XMP from IMP
Step 1 of 1: IMP dehydrogenase (EC 1.1.1.205). Genes: guaB (C5749_02740, A0A2S9JVX0)
  IMP + NAD(+) + H2O = XMP + NADH + H(+) [RHEA:11708]
